A KEGG organism pathway
Organism: Pseudoalteromonas nigrifaciens (Prokaryotes > Bacteria > other Gammaproteobacteria > Pseudoalteromonas)
Genes are placed on KEGG's reference pathway by orthology. The organism may not use every step.

Reactions:
- 1D-myo-Inositol 3-phosphate => myo-Inositol. 1D-myo-Inositol 3-phosphate + H2O <=> myo-Inositol + Orthophosphate (R01187, EC 3.1.3.25). Catalysed by myo-inositol-1(or 4)-monophosphatase: suhB (PNIG_a0371).
- Inositol 1-phosphate => myo-Inositol. Inositol 1-phosphate + H2O <=> myo-Inositol + Orthophosphate (R01185, EC 3.1.3.25). Catalysed by myo-inositol-1(or 4)-monophosphatase: suhB.
- 3-Oxopropanoate => Acetyl-CoA. 3-Oxopropanoate + CoA + NAD+ <=> Acetyl-CoA + CO2 + NADH + H+ (R00705, EC 1.2.1.18, 1.2.1.27). Catalysed by malonate-semialdehyde dehydrogenase (acetylating) / methylmalonate-semialdehyde dehydrogenase: mmsA (PNIG_a1930).
- 3-Oxopropanoate => Acetyl-CoA. 3-Oxopropanoate + CoA + NADP+ <=> Acetyl-CoA + CO2 + NADPH + H+ (R00706, EC 1.2.1.18). Catalysed by malonate-semialdehyde dehydrogenase (acetylating) / methylmalonate-semialdehyde dehydrogenase: mmsA.
- Glycerone phosphate => D-Glyceraldehyde 3-phosphate. D-Glyceraldehyde 3-phosphate <=> Glycerone phosphate (R01015, EC 5.3.1.1). Catalysed by triosephosphate isomerase (TIM): tpiA (PNIG_a1051).
- myo-Inositol 4-phosphate => myo-Inositol. myo-Inositol 4-phosphate + H2O <=> myo-Inositol + Orthophosphate (R01186, EC 3.1.3.25). Catalysed by myo-inositol-1(or 4)-monophosphatase: suhB.
- scyllo-Inositol <=> 2,4,6/3,5-Pentahydroxycyclohexanone. scyllo-Inositol + NADP+ <=> 2,4,6/3,5-Pentahydroxycyclohexanone + NADPH + H+ (R09954, EC 1.1.1.-). Catalysed by scyllo-inositol 2-dehydrogenase (NADP+): PNIG_b0374.

This pathway is Inositol phosphate metabolism - Pseudoalteromonas nigrifaciens.
KEGG pathway png00562
Class: Metabolism > Carbohydrate metabolism
